# Monobactam biosynthesis - Methanogenic archaeon ISO4-H5
KEGG pathway marc00261
Organism: Methanogenic archaeon ISO4-H5 (Prokaryotes > Archaea > Thermoplasmatota > unclassified Thermoplasmata)
Projected from a reference pathway through KEGG orthologs, so not all of it need apply to this organism.
Class: Metabolism > Biosynthesis of other secondary metabolites

Reactions:
* L-Aspartate => 4-Phospho-L-aspartate. ATP + L-Aspartate <=> ADP + 4-Phospho-L-aspartate (R00480, EC 2.7.2.4). Catalysed by aspartate kinase: AR505_0160.
* Pyruvate + L-Aspartate 4-semialdehyde => (2S,4S)-4-Hydroxy-2,3,4,5-tetrahydrodipicolinate. L-Aspartate 4-semialdehyde + Pyruvate <=> (2S,4S)-4-Hydroxy-2,3,4,5-tetrahydrodipicolinate + H2O (R10147, EC 4.3.3.7). Catalysed by 4-hydroxy-tetrahydrodipicolinate synthase: AR505_0161.
* (2S,4S)-4-Hydroxy-2,3,4,5-tetrahydrodipicolinate => 2,3,4,5-Tetrahydrodipicolinate. 2,3,4,5-Tetrahydrodipicolinate + NAD+ + H2O <=> (2S,4S)-4-Hydroxy-2,3,4,5-tetrahydrodipicolinate + NADH + H+ (R04198, EC 1.17.1.8). Catalysed by 4-hydroxy-tetrahydrodipicolinate reductase: AR505_0728.
* (2S,4S)-4-Hydroxy-2,3,4,5-tetrahydrodipicolinate => 2,3,4,5-Tetrahydrodipicolinate. 2,3,4,5-Tetrahydrodipicolinate + NADP+ + H2O <=> (2S,4S)-4-Hydroxy-2,3,4,5-tetrahydrodipicolinate + NADPH + H+ (R04199, EC 1.17.1.8). Catalysed by 4-hydroxy-tetrahydrodipicolinate reductase: AR505_0728.

Other genes on the map:
* AR505_0491: aspartate-semialdehyde dehydrogenase Asd [K00133; EC 1.2.1.11]
